4 hydroxyphenylacetate catabolism in Derxia lacustris HL 12
Subsystem of EMBL GEMs Derxia lacustris HL 12, a genome-scale metabolic model of Derxia lacustris HL 12. It holds 4 reactions and 3 genes.
The model file names no subsystems; reactions are grouped by the subsystem or pathway that their identifiers have in BiGG, VMH, KEGG or MetaCyc, so a group may be only a fragment of its pathway.

1. 3 4 dihydroxyphenylacetate 2 3 dioxygenase (DHPDO), EC 1.13.11.15
   O2 + 3-4-Dihydroxyphenylacetate -> H+ + 2-Hydroxy-5-carboxymethylmuconate-Semialdehyde  (cytosol)

2. 4 carboxy 2 hydroxymuconate 6 semialdehyde dehydrogenase (CMCMSAD), EC 1.2.1.60
   H2O + NAD+ + 2-Hydroxy-5-carboxymethylmuconate-Semialdehyde -> 2 H+ + NADH + 5-Carboxymethyl-2-hydroxymuconate  (cytosol)
   Genes: WP_085315447.1

3. 5 carboxymethyl 2 hydroxymuconate delta isomerase (CMHMI), EC 5.3.3.10
   5-Carboxymethyl-2-hydroxymuconate -> 5-Carboxy-2-oxohept-3-enedioate  (cytosol)

4. 5 carboxy 2 oxohept 3 enedioate decarboxylation (OPTCCL)
   H+ + 5-Carboxy-2-oxohept-3-enedioate -> CO2 + 2-Hydroxyhepta-2-4-dienedioate  (cytosol)
   Genes: WP_085314399.1 or WP_085315697.1